Acot8
Organism: Rattus norvegicus (translated from human by orthology)
Evidence: text mining, prediction, high-throughput screens or automatic expansion of pathway diagrams; not curated as such by hand
Identifier: F7F557

Text-mined or predicted regulation:
1. Transcription factors without a cited paper, each regulates transcription of Acot8: A6JL60, Fos, Nfya, Nfyb, Sp1, Sp2 [ENCODE-proximal]; Cebpz [ReMap, DoRothEA confidence D]; Egr1 [PAZAR, DoRothEA confidence D]; Hnf4a [HOCOMOCO, JASPAR, PAZAR, DoRothEA confidence C]; Irf3 [ENCODE-proximal, ReMap, DoRothEA confidence D]